Organism: Meridianimarinicoccus aquatilis. Proteins placed by automatic annotation (unreviewed entries).

Other members. Genes: E2L05_02535 (A0A4R6B3R0)

Pathway: nitrate reduction (assimilation) (nitrogen metabolism) in Meridianimarinicoccus aquatilis.
